Organism: Melopsittacus undulatus. Proteins placed by automatic annotation (unreviewed entries).

Sub-pathway: myo-inositol from D-glucose 6-phosphate
Step 2 of 2: inositol-phosphate phosphatase (EC 3.1.3.25). Genes: LOC101870733 (A0A8C6IY52)
  a myo-inositol phosphate + H2O = myo-inositol + phosphate [RHEA:24056]
Step 2 of 2: inositol-phosphate phosphatase (EC 3.1.3.25); D-galactose 1-phosphate phosphatase (EC 3.1.3.94). Genes: LOC101879496 (A0A8C6J5C2)
  a myo-inositol phosphate + H2O = myo-inositol + phosphate [RHEA:24056]
  1D-myo-inositol 5-phosphate + H2O = myo-inositol + phosphate [RHEA:44156]
  alpha-D-galactose 1-phosphate + H2O = D-galactose + phosphate [RHEA:29315]
  1D-myo-inositol 6-phosphate + H2O = myo-inositol + phosphate [RHEA:44160]
  alpha-D-glucose 1-phosphate + H2O = D-glucose + phosphate [RHEA:19933]
  1D-myo-inositol 3-phosphate + H2O = myo-inositol + phosphate [RHEA:30739]
  1D-myo-inositol 4-phosphate + H2O = myo-inositol + phosphate [RHEA:30735]
  1D-myo-inositol 1-phosphate + H2O = myo-inositol + phosphate [RHEA:27670]
  glycerol 2-phosphate + H2O = glycerol + phosphate [RHEA:13105]
  adenosine 2'-phosphate + H2O = adenosine + phosphate [RHEA:37343]
  1D-myo-inositol 2-phosphate + H2O = myo-inositol + phosphate [RHEA:44152]
  scyllo-inositol 1-phosphate + H2O = scyllo-inositol + phosphate [RHEA:82131]
  beta-D-fructose 1-phosphate + H2O = D-fructose + phosphate [RHEA:35603]
  D-glucose 6-phosphate + H2O = D-glucose + phosphate [RHEA:16689]

Pathway: myo-inositol biosynthesis (polyol metabolism) in Melopsittacus undulatus.
